Organism: Rattus norvegicus (translated from human by orthology)
Evidence: text mining, prediction, high-throughput screens or automatic expansion of pathway diagrams; not curated as such by hand

Text-mined or predicted regulation:
- Phosphorylation at Tyr473 by Src [REACH, Sparser; PMID 30232011, 30984758]

Target: NP+001008301
Identifier: NP_001008301